Organism: Flavobacterium pallidum. Proteins placed by automatic annotation (unreviewed entries).

Other members. Genes: fahA (HYN49_08785, A0A2S1SHU9)

Pathway: L-phenylalanine degradation (amino-acid degradation) in Flavobacterium pallidum.
